Urate degradation in Nesterenkonia salmonea

Class: Purine metabolism. Proteins placed by automatic annotation (unreviewed entries).

Sub-pathway: (S)-allantoin from urate
Step 1 of 3: factor independent urate hydroxylase (EC 1.7.3.3). Genes: pucL (FEF26_05900, A0A5R9BD31)
  urate + O2 + H2O = 5-hydroxyisourate + H2O2 [RHEA:21368]
